Cell wall organisation > Casparian strip formation > SCHENGEN (SGN) signal transduction chain > respiratory burst NADPH oxidase (SGN4)
Lotus japonicus, MapMan bin assignment (MapMan store resource 543)

Identifier: 21.10.1.5
Parent bin: Cell wall organisation > Casparian strip formation > SCHENGEN (SGN) signal transduction chain

Genes assigned to this bin (2):
- lotjagi2g1v0437200
- lotjagi4g1v0430800
